Organism: Musa acuminata

Inferred computationally, by protein orthology, from the curated rice pathway; names of forms and residue numbers follow that pathway's proteins.

Steps, following the curated links (steps without a link are placed after those that make their inputs):

(1) L-Glu converts to NAcGlu
L-Glu + Ac-CoA → NAcGlu + CoA-SH
Takes place in: plastid stroma
Catalysed by: Homologues of Aminoacid-N-acetyltransferase, L-glutamate N-acetyltransferase activity, acting on acetyl-CoA as donor (EC 2.3.1.1)
Where:
  L-Glu = L-glutamate(1-)
  Ac-CoA = acetyl-CoA(4-)
  NAcGlu = N-acetyl-L-glutamic acid
  CoA-SH = coenzyme A(4-)
  Homologues of Aminoacid-N-acetyltransferase = any of Ma06_g35490, Ma05_g15910
Followed by: step 2

(2) Conversion of NAcGlu to N-acetylglutamyl phosphate
NAcGlu + ATP → N-acetylglutamyl-phosphate + ADP
Takes place in: plastid stroma
Catalysed by: Ma11_g14880, acetylglutamate kinase activity (EC 2.7.2.8)
Where:
  N-acetylglutamyl-phosphate = N-acetyl-L-gamma-glutamyl phosphate
Followed by: step 3

(3) Conversion of N-acetylglutamyl phosphate to N-acetyl-L-glutamate-5-semialdehyde
N-acetylglutamyl-phosphate + NADPH → N-acetyl-L-glutamate 5-semialdehyde + NADP+ + Pi
Takes place in: plastid stroma
Catalysed by: Ma10_g28570, N-acetyl-gamma-glutamyl-phosphate reductase (NADP+) activity (EC 1.2.1.38)
Where:
  N-acetyl-L-glutamate 5-semialdehyde = 2-acetamido-5-oxopentanoic acid
Followed by: step 4

(4) Conversion of L-Glu to N-acetyl-L-ornithine
L-Glu + N-acetyl-L-glutamate 5-semialdehyde → N-acetyl-L-ornithine + 2OG
Takes place in: plastid stroma
Catalysed by: Homologues of acetylornithine transaminase, aspartate-semialdehyde dehydrogenase (NADP+) activity (EC 1.2.1.11)
Where:
  N-acetyl-L-ornithine = N(2)-acetyl-L-ornithine
  2OG = 2-oxoglutarate(2-)
  Homologues of acetylornithine transaminase = any of Ma09_g04400, Ma11_g23060
Followed by: step 5
Leads on, in another pathway, to: Synthesis of L-Ornithine catalyzed by deacetylase

(5) Synthesis of L-Ornithine catalyzed by acetyltransferase
N-acetyl-L-ornithine + L-Glu → L-Orn + NAcGlu
Takes place in: plastid stroma
Catalysed by: Ma10_g13680, L-glutamate N-acetyltransferase activity, acting on acetyl-L-ornithine as donor (EC 2.3.1.35)
Where:
  L-Orn = L-ornithinium(1+)
Followed by: step 6
Leads on, in another pathway, to: ornithine carbamoyltransferase; Conversion of L-Ornithine to L-citrulline; ornithine carbamoyltransferase (L-ornithine to L-citrulline)

(6) Ornithine carbamoyltransferase
L-Orn + CAP → L-Cit + Pi
Takes place in: plastid stroma
Where:
  CAP = carbamoyl phosphate
  L-Cit = L-citrulline zwitterion

(7) Conversion of L-citrulline to L-argininosuccinate
L-Asp + L-Cit + ATP → N-(L-Arginino)succinate + PPi + adenosine 5'-monophosphate
Takes place in: plastid stroma
Catalysed by: Ma02_g22830, argininosuccinate synthase activity (EC 6.3.4.5)
Where:
  L-Asp = L-aspartate(1-)
  N-(L-Arginino)succinate = (N(omega)-L-arginino)succinate(1-)
Follows, from another pathway: Conversion of L-Ornithine to L-citrulline

Participating genes (8): Ma02_g22830, Ma05_g15910, Ma06_g35490, Ma09_g04400, Ma10_g13680, Ma10_g28570, Ma11_g14880, Ma11_g23060

These steps make up the pathway: Arginine biosynthesis II (acetyl cycle)
Plant Reactome R-MAC-1119622; GO: obsolete L-arginine biosynthetic process via ornithine (GO:0042450)

Parent pathway: Amino acid biosynthesis